One subsystem of EMBL GEMs Defluviitoga tunisiensis, a genome-scale metabolic model of Defluviitoga tunisiensis: 12 reactions and 13 genes.
The model file names no subsystems; reactions are grouped by the subsystem or pathway that their identifiers have in BiGG, VMH, KEGG or MetaCyc, so a group may be only a fragment of its pathway.

- L-Aspartate + ATP <=> 4-Phospho-L-aspartate + ADP in the cytosol. Aspartate kinase (EC 2.7.2.4), encoded by ACZ5LC_RS07290 [WP_045088458_1].
- L-Aspartate 4-semialdehyde + NADP+ + Phosphate <=> 4-Phospho-L-aspartate + H+ + NADPH in the cytosol. Aspartate-semialdehyde dehydrogenase (EC 1.2.1.11), encoded by WP_045088463.1.
- L-Allo-threonine + NADP+ <=> L-2-Amino-3-oxobutanoate + H+ + NADPH in the cytosol. L-allo-threonine dehydrogenase (EC 1.1.1.381), no gene assigned.
- L-Homoserine + NADP+ <=> L-Aspartate 4-semialdehyde + H+ + NADPH in the cytosol. Homoserine dehydrogenase (NADPH) (EC 1.1.1.3), encoded by ACZ5LC_RS00310 [WP_045087430_1].
- L-Aspartate 4-semialdehyde + Pyruvate => 2,3-Dihydrodipicolinate + H+ + 2 H2O in the cytosol. Dihydrodipicolinate synthase, encoded by WP_045087637.1 or WP_045087828.1 or dapA [WP_045088461_1].
- ATP + L-Homoserine => ADP + H+ + O-Phospho-L-homoserine in the cytosol. Homoserine kinase (EC 2.7.1.39), encoded by WP_084217271.1.
- H2O + O-Phospho-L-homoserine => Phosphate + L-Threonine in the cytosol. Threonine synthase (EC 4.2.3.1), encoded by thrC [WP_045087431_1] or WP_045087595.1.
- H2O + N-Succinyl-LL-2,6-diaminoheptanedioate => LL-2,6-Diaminoheptanedioate + Succinate in the cytosol. Succinyl-diaminopimelate desuccinylase (EC 3.5.1.18), encoded by WP_045087534.1.
- LL-2,6-Diaminoheptanedioate <=> Meso-2,6-Diaminoheptanedioate in the cytosol. Diaminopimelate epimerase (EC 5.1.1.7), no gene assigned.
- Meso-2,6-Diaminoheptanedioate + H+ => CO2 + L-Lysine in the cytosol. Diaminopimelate decarboxylase (EC 4.1.1.20), encoded by WP_045088168.1 or WP_045088462.1.
- 2-Oxoglutarate + N-Succinyl-LL-2,6-diaminoheptanedioate <=> L-Glutamate + N-Succinyl-2-L-amino-6-oxoheptanedioate in the cytosol. Succinyldiaminopimelate transaminase (EC 2.6.1.17), encoded by ACZ5LC_RS07285 [WP_045088457_1].
- H2O + Succinyl-CoA + 2,3,4,5-Tetrahydrodipicolinate => CoA + N-Succinyl-2-L-amino-6-oxoheptanedioate in the cytosol. Tetrahydrodipicolinate succinylase (EC 2.3.1.117), no gene assigned.

Subsystem: Threonine and Lysine Metabolism